Vesicle trafficking > multi-pathway trafficking regulation > vesicle tethering > TRAPP-II complex-specific components > component TRS120/VAN4
Cucumis sativus, MapMan bin assignment (MapMan store resource 536)

Identifier: 22.5.2.6.1
Parent bin: Vesicle trafficking > multi-pathway trafficking regulation > vesicle tethering > TRAPP-II complex-specific components

Genes assigned to this bin (1):
- csav3_4g036860
